Siroheme biosynthesis in Botryotinia calthae

Class: Porphyrin-containing compound metabolism. Proteins placed by automatic annotation (unreviewed entries).

Sub-pathway: sirohydrochlorin from precorrin-2
Step 1 of 1: precorrin-2 dehydrogenase (EC 1.3.1.76). Genes: BOTCAL_0141g00050 (A0A4Y8D3H9)
  precorrin-2 + NAD(+) = sirohydrochlorin + NADH + 2 H(+) [RHEA:15613]
